D-ribose degradation in Halocynthiibacter styelae

Class: Carbohydrate metabolism. Proteins placed by automatic annotation (unreviewed entries).

Sub-pathway: D-ribose 5-phosphate from beta-D-ribopyranose
Step 2 of 2: ribokinase (EC 2.7.1.15). Genes: rbsK (H1D41_10065, A0A8J7J5S1)
  D-ribose + ATP = D-ribose 5-phosphate + ADP + H(+) [RHEA:13697]
